Non-phosphorylated Entner-Doudoroff pathway in Ketogulonicigenium vulgare Y25

Genome GCF_000164885.1 (Alphaproteobacteria); 8 of 11 orthologous groups present.

- Gdh, Glucose 1-dehydrogenase (COG1063; EC 1.1.1.47): EIO_RS01505 (WP_013383135.1, 339 aa), EIO_RS07295 (WP_013384272.1, 338 aa), EIO_RS09275 (WP_013384662.1, 343 aa)
- Gld, Glucose 1-dehydrogenase (COG2303; EC 1.1.5.9): EIO_RS02215 (WP_254656153.1, 413 aa), EIO_RS02550 (WP_044007999.1, 591 aa), EIO_RS09485 (WP_044008054.1, 548 aa), EIO_RS15020 (WP_013368568.1, 543 aa), EIO_RS15715 (WP_013385648.1, 529 aa), EIO_RS18050 (WP_254656152.1, 195 aa)
- Gnl, Gluconolactonase (COG3386; EC 3.1.1.17): EIO_RS00175 (WP_013382877.1, 292 aa), EIO_RS04990 (WP_013383821.1, 270 aa), EIO_RS09630 (WP_013384726.1, 289 aa), EIO_RS14205 (WP_013368403.1, 338 aa)
- GntK, Gluconate kinase (COG3265; EC 2.7.1.12): EIO_RS09260 (WP_013384659.1, 180 aa), EIO_RS16470 (WP_013385802.1, 170 aa)
- GntF, Gluconate kinase (COG1070; EC 2.7.1.12): EIO_RS04760 (WP_013383772.1, 467 aa), EIO_RS08165 (WP_013384443.1, 474 aa)
- CutA, Glyceraldehyde dehydrogenase large chain (COG1529; EC 1.2.99.8): EIO_RS00350 (WP_254656175.1, 694 aa)
- CutC, Glyceraldehyde dehydrogenase small chain (COG2080; EC 1.2.99.8): EIO_RS00360 (WP_013382916.1, 158 aa), EIO_RS15165 (WP_013368597.1, 153 aa)
- GckA, Glycerate 2-kinase (COG2379; EC 2.7.1.165): EIO_RS07880 (WP_013384388.1, 419 aa)
Not found in this genome: Gad (COG4948), CutB (COG1319), GarK (COG1929)
